Organism: Mesobacillus subterraneus. Proteins placed by automatic annotation (unreviewed entries).

Sub-pathway: FMN from riboflavin (ATP route)
Step 1 of 1: riboflavin kinase (EC 2.7.1.26); FAD synthase (EC 2.7.7.2). Genes: UB32_17445 (A0A0D6Z4Y6)
  riboflavin + ATP = FMN + ADP + H(+) [RHEA:14357]
  FMN + ATP + H(+) = FAD + diphosphate [RHEA:17237]

Pathway: FMN biosynthesis (cofactor biosynthesis) in Mesobacillus subterraneus.
